EMBL GEMs Rheinheimera baltica DSM 14885: Lysine metabolism
Organism: Rheinheimera baltica DSM 14885
6 reactions and 5 genes.
The model file names no subsystems; reactions are grouped by the subsystem or pathway that their identifiers have in BiGG, VMH, KEGG or MetaCyc, so a group may be only a fragment of its pathway.

1. Lysine oxygenase (LYSMO), EC 1.13.12.2
   L-Lysine + O2 -> CO2 + H+ + H2O + 5-Aminopentanamide  (cytosol)

2. APENTAMAH, EC 3.5.1.30
   H2O + 5-Aminopentanamide -> 5-Aminopentanoate + Ammonia  (cytosol)
   Genes: WP_027671854.1

3. 5-aminopentanoate:2-oxoglutarate aminotransferase (APTNAT), EC 2.6.1.48
   2-Oxoglutarate + 5-Aminopentanoate <-> L-Glutamate + 5-Oxopentanoate  (cytosol)

4. Glutarate-semialdehyde:NAD+ oxidoreductase (OXPTNDH), EC 1.2.1.20
   H2O + NAD+ + 5-Oxopentanoate -> 2 H+ + NADH + Glutarate  (cytosol)
   Genes: WP_027670166.1 or WP_027670402.1

5. Glutaryl-CoA synthetase (GLCOAS), EC 6.2.1.6
   ATP + CoA + Glutarate -> ADP + Phosphate + Glutaryl-CoA  (cytosol)
   Genes: WP_027670938.1

6. Glutaryl-CoA dehydrogenase (citosol) (GLUTCOADHc), EC 1.3.99.7
   FAD + H+ + Glutaryl-CoA -> Crotonoyl-CoA + CO2 + FADH2  (cytosol)
   Genes: WP_027672465.1